COPII-mediated vesicle transport

Organism: Mus musculus
Source: Reactome R-MMU-204005; GO: COPII vesicle coat assembly (GO:0048208)

Inferred computationally, by protein orthology, from the curated human pathway; names of forms and residue numbers follow that pathway's proteins.

Evidence (PubMed): 11252894, 17316621

Parent pathway: ER to Golgi Anterograde Transport

Steps in order, forming a cycle whose starting point here is arbitrary:

(1) Vesicle budding
COPII cargo:receptors:SAR1B:GTP:SEC23:SEC24:SEC16A:SEC16B:TFG hexamer:SEC13:SEC31:SEC23IP:v-SNARES [endoplasmic reticulum membrane] -> SEC16A:SEC16B [cytosol] + SAR1B [cytosol] + COPII cargo:receptors:SEC23:SEC24:SEC13:SEC31:SEC23IP:v-SNAREs [ER to Golgi transport vesicle membrane] + TFG hexamer [cytosol] + Pi [cytosol]
Catalyst: COPII cargo:receptors:SAR1B:GTP:SEC23:SEC24:SEC16A:SEC16B:TFG hexamer:SEC13:SEC31:SEC23IP:v-SNARES [endoplasmic reticulum membrane], GTPase activity (EC 3.6.5.-)
Where:
  COPII cargo:receptors:SAR1B:GTP:SEC23:SEC24:SEC16A:SEC16B:TFG hexamer:SEC13:SEC31:SEC23IP:v-SNARES = complex of ER-to-ERGIC v-SNARES, SEC31:SEC13:SEC23IP, COPII cargo:receptors:SAR1B:GTP:SEC23:SEC24:SEC16A:SEC16B:TFG hexamer
  ER-to-ERGIC v-SNARES = any of PalmC-YKT6, SEC22A, SEC22C
  PalmC-YKT6: with S-palmitoyl-L-cysteine at 194
  SEC31:SEC13:SEC23IP = complex of 2 SEC13, 2 SEC31, Sec23ip
  SEC31 = any of SEC31A, SEC31B
  COPII cargo:receptors:SAR1B:GTP:SEC23:SEC24:SEC16A:SEC16B:TFG hexamer = complex of SEC16A:SEC16B, TFG hexamer, COPII cargo receptors:SAR1B:GTP:SEC23:SEC24
  SEC16A:SEC16B = complex of SEC16B, SEC16A
  TFG hexamer = complex of 6 TFG
  COPII cargo receptors:SAR1B:GTP:SEC23:SEC24 = complex of SEC23:SEC24, SAR1B:GTP, COPII cargo:receptors
  SEC23:SEC24 = complex of Sec23a, SEC24
  SEC24 = any of SEC24A, SEC24B, SEC24C, SEC24D
  SAR1B:GTP = complex of GTP, SAR1B
  COPII cargo:receptors = any of SEC23A:SEC24C,D:GOSR2,STX5, procollagen VII:SEC24C:SEC23A, LMAN1:MCFD2:glycosylated FV, FVIII precursor, CNIH1:TFGA,AREG precursors, CNIH2,3:GRIA1, TMED2:TMED10 tetramer:GPI-CD59, GPI-FOLR1, LMAN receptor:glycosylated cargo
  SEC23A:SEC24C,D:GOSR2,STX5 = complex of SEC24C,D, SEC23A, GOSR2,STX5
  SEC24C,D = any of SEC24C, SEC24D
  GOSR2,STX5 = any of GOSR2, STX5 (Stx5a)
  procollagen VII:SEC24C:SEC23A = complex of Sec23a, Procollagen type VII, SEC24C, nascent procollagen VII vesicle
  Procollagen type VII = complex of 3 3x4Hyp-3Hyp-GalHyl-COL7A1
  3x4Hyp-3Hyp-GalHyl-COL7A1: with 3 x (2S,4R)-4-hydroxyproline, (2S,3S)-3-hydroxyproline, O5-galactosyl-L-hydroxylysine
  LMAN1:MCFD2:glycosylated FV, FVIII precursor = complex of hexameric LMAN1:MCFD2, glycosylated FV, FVIII precursor
  hexameric LMAN1:MCFD2 = complex of 6 LMAN1, 6 MCFD2
  glycosylated FV, FVIII precursor = any of Factor V precursor (F5), F8
  CNIH1:TFGA,AREG precursors = complex of CNIH1, TFGA, AREG precursors
  TFGA, AREG precursors = any of Areg, Tgfa
  CNIH2,3:GRIA1 = complex of GRIA1, CNIH2,3
  CNIH2,3 = any of CNIH2, CNIH3
  TMED2:TMED10 tetramer:GPI-CD59, GPI-FOLR1 = complex of TMED2:TMED10 tetramer, GPI-CD59, GPI-FOLR1
  TMED2:TMED10 tetramer = complex of 2 TMED2, 2 TMED10
  GPI-CD59, GPI-FOLR1 = any of GPI-FOLR1 (Folr1), Cd59b {L-asparagine amide at 102}
  GPI-FOLR1 (Folr1): with L-serine amide at 201
  LMAN receptor:glycosylated cargo = complex of LMAN family receptors, glycosylated LMAN cargo
  LMAN family receptors = any of LMAN1 hexamer, LMAN2, LMAN2L, LMAN1L
  LMAN1 hexamer = complex of 6 LMAN1
  glycosylated LMAN cargo = any of (Glc)3(GlcNAc)2(Man)9-CTSC (Ctsc), (Glc)3(GlcNAc)2(Man)9-CTSZ, Serpina1c {N4-(N-acetylamino)glucosyl-L-asparagine}
  (Glc)3(GlcNAc)2(Man)9-CTSC (Ctsc): with N4-(N-acetylamino)glucosyl-L-asparagine
  (Glc)3(GlcNAc)2(Man)9-CTSZ: with N4-(N-acetylamino)glucosyl-L-asparagine
  COPII cargo:receptors:SEC23:SEC24:SEC13:SEC31:SEC23IP:v-SNAREs = complex of SEC13:SEC31:SEC23IP, ER-to-ERGIC v-SNARES, COPII cargo:receptors, SEC23:SEC24
  SEC13:SEC31:SEC23IP = complex of 2 SEC13, Sec23ip, 2 SEC31
Evidence (PubMed): 10982397, 10825291
Next: step 2

(2) COPII coat binds TRAPPCII and RAB1:GDP
RAB1:GDP [cytosol] + COPII cargo:receptors:SEC23:SEC24:SEC13:SEC31:SEC23IP:v-SNAREs [ER to Golgi transport vesicle membrane] + TRAPPCII [cytosol] -> COPII cargo:receptors:SEC23:SEC24:SEC13:SEC31:SEC23IP:v-SNAREs:TRAPPCII:RAB1:GDP [COPII-coated ER to Golgi transport vesicle]
Where:
  RAB1:GDP = complex of RAB1, GDP
  RAB1 = any of RAB1A, RAB1B
  TRAPPCII = complex of Trappc2, Trappc3, Trappc6a, Trappc2l, Trappc5, Trappc4, Trappc9, Trappc6b, Trappc1, Trappc10
  COPII cargo:receptors:SEC23:SEC24:SEC13:SEC31:SEC23IP:v-SNAREs:TRAPPCII:RAB1:GDP = complex of RAB1:GDP, COPII cargo:receptors:SEC23:SEC24:SEC13:SEC31:SEC23IP:v-SNAREs, TRAPPCII
Evidence (PubMed): 21532587, 17287728, 20966969, 24917561
Next: step 3

(3) Nucleotide exchange on RAB1
COPII cargo:receptors:SEC23:SEC24:SEC13:SEC31:SEC23IP:v-SNAREs:TRAPPCII:RAB1:GDP [COPII-coated ER to Golgi transport vesicle] + GTP [cytosol] -> GDP [cytosol] + COPII cargo:receptors:SEC23:SEC24:SEC13:SEC31:SEC23IP:v-SNAREs:TRAPPCII:RAB1:GTP [COPII-coated ER to Golgi transport vesicle]
Catalyst: COPII cargo:receptors:SEC23:SEC24:SEC13:SEC31:SEC23IP:v-SNAREs:TRAPPCII:RAB1:GDP [COPII-coated ER to Golgi transport vesicle], guanyl-nucleotide exchange factor activity (active unit: TRAPPCII)
Where:
  COPII cargo:receptors:SEC23:SEC24:SEC13:SEC31:SEC23IP:v-SNAREs:TRAPPCII:RAB1:GTP = complex of COPII cargo:receptors:SEC23:SEC24:SEC13:SEC31:SEC23IP:v-SNAREs, RAB1:GTP, TRAPPCII
  RAB1:GTP = complex of RAB1, GTP
Evidence (PubMed): 19656848, 24917561
Next: step 4

(4) RAB1:GTP binds USO1 and GORASP1:GOLGA2
GOLGA2:GORASP1 [endoplasmic reticulum-Golgi intermediate compartment membrane] + USO1 homodimer [cytosol] + COPII cargo:receptors:SEC23:SEC24:SEC13:SEC31:SEC23IP:v-SNAREs:TRAPPCII:RAB1:GTP [COPII-coated ER to Golgi transport vesicle] -> COPII cargo:receptors:SEC23:SEC24:SEC13:SEC31:SEC23IP:v-SNAREs:TRAPPCII:RAB1:GTP:USO1 homodimer:GOLGA2:GORASP1 [endoplasmic reticulum-Golgi intermediate compartment membrane]
Where:
  GOLGA2:GORASP1 = complex of Gorasp1, GOLGA2
  USO1 homodimer = complex of 2 USO1
  COPII cargo:receptors:SEC23:SEC24:SEC13:SEC31:SEC23IP:v-SNAREs:TRAPPCII:RAB1:GTP:USO1 homodimer:GOLGA2:GORASP1 = complex of GOLGA2:GORASP1, COPII cargo:receptors:SEC23:SEC24:SEC13:SEC31:SEC23IP:v-SNAREs:TRAPPCII:RAB1:GTP, USO1 homodimer
Evidence (PubMed): 9150144, 10679020, 11285137, 11306556, 10903204, 23378591, 11927603, 23698585, 16624868
Next: step 5

(5) CSNK1D phosphorylates SEC23
COPII cargo:receptors:SEC23:SEC24:SEC13:SEC31:SEC23IP:v-SNAREs:TRAPPCII:RAB1:GTP:USO1 homodimer:GOLGA2:GORASP1 [endoplasmic reticulum-Golgi intermediate compartment membrane] + 3 ATP [cytosol] -> p-S738,T744 SEC23A (Sec23a) [cytosol] + RAB1:GTP [endoplasmic reticulum-Golgi intermediate compartment membrane] + 3 ADP [cytosol] + SEC31:SEC13:SEC23IP [cytosol] + COPII cargo:receptors:v:SNAREs:GOLGA2:GORASP1:USO1 homodimer [endoplasmic reticulum-Golgi intermediate compartment membrane] + p-SEC24 [cytosol] + TRAPPCII [cytosol]
Catalyst: CSNK1D [endoplasmic reticulum-Golgi intermediate compartment membrane], protein serine/threonine kinase activity (EC 2.7.11.-)
Where:
  p-S738,T744 SEC23A (Sec23a): with O-phospho-L-serine at 738, O-phospho-L-threonine at 744
  COPII cargo:receptors:v:SNAREs:GOLGA2:GORASP1:USO1 homodimer = complex of ER-to-ERGIC v-SNARES, GOLGA2:GORASP1, COPII cargo:receptors, USO1 homodimer
  p-SEC24 = any of p-SEC24A (Sec24a), phospho-Sec24b, phospho-Sec24c, phospho-Sec24d
  p-SEC24A (Sec24a): with phosphorylated residue
  phospho-Sec24b: with phosphorylated residue
  phospho-Sec24c: with phosphorylated residue
  phospho-Sec24d: with phosphorylated residue
Evidence (PubMed): 21532587
Next: step 6, step 10

(6) BET1:GOSR2:STX5 bind v-SNARES on tethered vesicle
BET1:GOSR2:STX5:SCFD1 [endoplasmic reticulum-Golgi intermediate compartment membrane] + COPII cargo:receptors:v:SNAREs:GOLGA2:GORASP1:USO1 homodimer [endoplasmic reticulum-Golgi intermediate compartment membrane] -> cis-SNARE [endoplasmic reticulum-Golgi intermediate compartment membrane] + GOLGA2:GORASP1 [endoplasmic reticulum-Golgi intermediate compartment membrane] + COPII cargo:receptors [endoplasmic reticulum-Golgi intermediate compartment membrane] + USO1 homodimer [cytosol]
Where:
  BET1:GOSR2:STX5:SCFD1 = complex of BET1, SCFD1, GOSR2, STX5,17
  STX5,17 = any of STX5 (Stx5a), STX17
  cis-SNARE = complex of BET1:GOSR2:STX5:SCFD1, ER-to-ERGIC v-SNARES
Evidence (PubMed): 9307973, 19164740, 23378591, 10747087, 9094723, 9647643, 16303754, 8663406, 25406594, 17038314, 24119662
Next: step 7

(7) NSF and SNAPs bind cis-SNARE complex
NSF hexamer [cytosol] + cis-SNARE [endoplasmic reticulum-Golgi intermediate compartment membrane] + 3 SNAPs [cytosol] -> cis-SNARE:NSF hexamer:3xSNAP [endoplasmic reticulum-Golgi intermediate compartment membrane]
Where:
  NSF hexamer = complex of 6 NSF
  SNAPs = any of NAPA, NAPB, NAPG
  cis-SNARE:NSF hexamer:3xSNAP = complex of NSF hexamer, cis-SNARE, 3 SNAPs
Evidence (PubMed): 19164740, 16912714, 8221884, 8620540

(8) TBC1D20 binds RAB1:GTP
Tbc1d20 + RAB1:GTP -> RAB1:GTP:TBC1D20
Compartment: endoplasmic reticulum-Golgi intermediate compartment membrane
Where:
  RAB1:GTP:TBC1D20 = complex of Tbc1d20, RAB1:GTP
Evidence (PubMed): 17562788, 17684057
Next: step 9

(9) TBC1D20 stimulates GTPase activity of RAB1, resulting in hydrolysis of GTP
RAB1:GTP:TBC1D20 [endoplasmic reticulum-Golgi intermediate compartment membrane] -> RAB1:GDP [cytosol] + Tbc1d20 [endoplasmic reticulum-Golgi intermediate compartment membrane]
Catalyst: RAB1:GTP:TBC1D20 [endoplasmic reticulum-Golgi intermediate compartment membrane], GTPase activity (EC 3.6.5.-)
Evidence (PubMed): 17684057

(10) PP6 dephosphorylates SEC24
H2O + p-SEC24 -> SEC24 + Pi
Compartment: cytosol
Catalyst: PP6, protein serine/threonine phosphatase activity (active unit: PPP6C) (EC 3.1.3.16)
Where:
  PP6 = complex of PPP6C, PPP6R1,3, Ankrd28
  PPP6R1,3 = any of PPP6R1, PPP6R3
Evidence (PubMed): 23864707, 21532587

(11) Loss of SAR1B GTPase
COPII cargo receptors:SAR1B:GTP:SEC23:SEC24 [endoplasmic reticulum membrane] -> SEC23:SEC24 [cytosol] + SAR1B:GDP [cytosol] + Pi [cytosol] + COPII cargo:receptors [endoplasmic reticulum membrane]
Catalyst: COPII cargo receptors:SAR1B:GTP:SEC23:SEC24 [endoplasmic reticulum membrane], GTPase activity (EC 3.6.5.-)
Where:
  SAR1B:GDP = complex of SAR1B, GDP
Evidence (PubMed): 10982397, 17316621, 10825291
Next: step 12

(12) SAR1 Activation And Membrane Binding
GTP [cytosol] + SAR1B:GDP [cytosol] -> SAR1B:GTP [endoplasmic reticulum membrane] + GDP [cytosol]
Catalyst: PREB [endoplasmic reticulum membrane], guanyl-nucleotide exchange factor activity
Evidence (PubMed): 25202031, 10982397, 10825291
Next: step 13

(13) Inner coat assembly and cargo binding
SAR1B:GTP [endoplasmic reticulum membrane] + SEC23:SEC24 [cytosol] + COPII cargo:receptors [endoplasmic reticulum membrane] -> COPII cargo receptors:SAR1B:GTP:SEC23:SEC24 [endoplasmic reticulum membrane]
Evidence (PubMed): 10982397, 10825291
Next: step 14, step 11

(14) SEC16 complex binds SAR1B:GTP:SEC23:SEC24
SEC16A:SEC16B [cytosol] + TFG hexamer [cytosol] + COPII cargo receptors:SAR1B:GTP:SEC23:SEC24 [endoplasmic reticulum membrane] -> COPII cargo:receptors:SAR1B:GTP:SEC23:SEC24:SEC16A:SEC16B:TFG hexamer [endoplasmic reticulum membrane]
Evidence (PubMed): 17005010, 22157747, 21478858, 23479643, 25619252, 12235121, 22675024, 19638414, 17192411, 25586378

Members (68): Ankrd28, Areg, Bet1, Cd59b, Cnih1, Cnih2, Cnih3, Col7a1, Csnk1d, Ctsc, Ctsz, F5, F8, Folr1, Golga2, Gorasp1, Gosr2, Gria1, Lman1, Lman1l, Lman2, Lman2l, Mcfd2, Napa, Napb, Napg, Nsf, Ppp6c, Ppp6r1, Ppp6r3, Preb, Rab1a, Rab1b, Sar1b, Scfd1, Sec13, Sec16a, Sec16b, Sec22a, Sec22c, Sec23a, Sec23ip, Sec24a, Sec24b, Sec24c, Sec24d, Sec31a, Sec31b, Serpina1c, Stx17, Stx5a, Tbc1d20, Tfg, Tgfa, Tmed10, Tmed2, Trappc1, Trappc10, Trappc2, Trappc2l, Trappc3, Trappc4, Trappc5, Trappc6a, Trappc6b, Trappc9, Uso1, Ykt6